Valine, leucine and isoleucine biosynthesis - Bordetella hinzii
KEGG pathway bhz00290
Organism: Bordetella hinzii (Prokaryotes > Bacteria > Betaproteobacteria > Bordetella)
Derived from the reference map by orthology, which does not show that the pathway is active here.
Class: Metabolism > Amino acid metabolism

Valine/isoleucine biosynthesis, pyruvate => valine / 2-oxobutanoate => isoleucine (module M00019, complete in this genome)
(1) Pyruvate => (S)-2-Acetolactate. (S)-2-Acetolactate + CO2 <=> 2 Pyruvate (R00226, EC 2.2.1.6). Catalysed by acetolactate synthase I/II/III large subunit: ilvB (ACR54_00851), ilvI_1 (ACR54_01082), ilvX (ACR54_01554), ilvG_1 (ACR54_01557), ilvG_2 (ACR54_02296), ilvG_3 (ACR54_02522), ilvI_2 (ACR54_04581); acetolactate synthase I/III small subunit: ilvH (ACR54_01083).
(2) (S)-2-Acetolactate <=> 3-Hydroxy-3-methyl-2-oxobutanoic acid (R05071, EC 1.1.1.86). Catalysed by ketol-acid reductoisomerase: ilvC (ACR54_01084).
(3) 3-Hydroxy-3-methyl-2-oxobutanoic acid <=> (R)-2,3-Dihydroxy-3-methylbutanoate. (R)-2,3-Dihydroxy-3-methylbutanoate + NADP+ <=> 3-Hydroxy-3-methyl-2-oxobutanoic acid + NADPH + H+ (R04440, EC 1.1.1.86). Catalysed by ketol-acid reductoisomerase: ilvC.
  Alternative to steps 2-3: (S)-2-Acetolactate => (R)-2,3-Dihydroxy-3-methylbutanoate. (R)-2,3-Dihydroxy-3-methylbutanoate + NADP+ <=> (S)-2-Acetolactate + NADPH + H+ (R04439, EC 1.1.1.86). Catalysed by ketol-acid reductoisomerase: ilvC.
(4) (R)-2,3-Dihydroxy-3-methylbutanoate => 3-Methyl-2-oxobutanoic acid. (R)-2,3-Dihydroxy-3-methylbutanoate <=> 3-Methyl-2-oxobutanoic acid + H2O (R04441, EC 4.2.1.9). Catalysed by dihydroxy-acid dehydratase: ilvD_1 (ACR54_00380), ilvD_2 (ACR54_02415).
(5) 3-Methyl-2-oxobutanoic acid => L-Valine. L-Valine + 2-Oxoglutarate <=> 3-Methyl-2-oxobutanoic acid + L-Glutamate (R01214, EC 2.6.1.42). Catalysed by branched-chain amino acid aminotransferase: ilvE_1 (ACR54_00505), ilvE_2 (ACR54_03335), ilvE_3 (ACR54_03651).
(6) New starting compound: 2-Oxobutanoate => (S)-2-Aceto-2-hydroxybutanoate. Pyruvate + 2-Oxobutanoate <=> (S)-2-Aceto-2-hydroxybutanoate + CO2 (R08648, EC 2.2.1.6). Catalysed by acetolactate synthase I/II/III large subunit: ilvB, ilvI_1, ilvX, ilvG_1, ilvG_2, ilvG_3, ilvI_2; acetolactate synthase I/III small subunit: ilvH.
(7) (S)-2-Aceto-2-hydroxybutanoate <=> (R)-3-Hydroxy-3-methyl-2-oxopentanoate (R05069, EC 1.1.1.86). Catalysed by ketol-acid reductoisomerase: ilvC.
(8) (R)-3-Hydroxy-3-methyl-2-oxopentanoate <=> (R)-2,3-Dihydroxy-3-methylpentanoate. (R)-2,3-Dihydroxy-3-methylpentanoate + NADP+ <=> (R)-3-Hydroxy-3-methyl-2-oxopentanoate + NADPH + H+ (R05068, EC 1.1.1.86). Catalysed by ketol-acid reductoisomerase: ilvC.
(9) (R)-2,3-Dihydroxy-3-methylpentanoate => (S)-3-Methyl-2-oxopentanoic acid. (R)-2,3-Dihydroxy-3-methylpentanoate <=> (S)-3-Methyl-2-oxopentanoic acid + H2O (R05070, EC 4.2.1.9). Catalysed by dihydroxy-acid dehydratase: ilvD_1, ilvD_2.
(10) (S)-3-Methyl-2-oxopentanoic acid => L-Isoleucine. L-Isoleucine + 2-Oxoglutarate <=> (S)-3-Methyl-2-oxopentanoic acid + L-Glutamate (R02199, EC 2.6.1.42). Catalysed by branched-chain amino acid aminotransferase: ilvE_1, ilvE_2, ilvE_3.

Leucine biosynthesis, 2-oxoisovalerate => 2-oxoisocaproate (module M00432, complete in this genome)
(1) 3-Methyl-2-oxobutanoic acid + Acetyl-CoA => alpha-Isopropylmalate. alpha-Isopropylmalate + CoA <=> Acetyl-CoA + 3-Methyl-2-oxobutanoic acid + H2O (R01213, EC 2.3.3.13). Catalysed by 2-isopropylmalate synthase: leuA_1 (ACR54_03865), leuA_2 (ACR54_04537).
(2) alpha-Isopropylmalate <=> (2R,3S)-3-Isopropylmalate. alpha-Isopropylmalate <=> 2-Isopropylmaleate + H2O (R03968, EC 4.2.1.33). Catalysed by 3-isopropylmalate/(R)-2-methylmalate dehydratase large subunit: leuC_1 (ACR54_00184), leuC_2 (ACR54_01805), leuC_3 (ACR54_02459); 3-isopropylmalate/(R)-2-methylmalate dehydratase small subunit: leuD_1 (ACR54_00185), leuD1 (ACR54_01806), leuD_2 (ACR54_02460). Then: (2R,3S)-3-Isopropylmalate <=> 2-Isopropylmaleate + H2O (R04001, EC 4.2.1.33). Catalysed by 3-isopropylmalate/(R)-2-methylmalate dehydratase large subunit: leuC_1, leuC_2, leuC_3; 3-isopropylmalate/(R)-2-methylmalate dehydratase small subunit: leuD_1, leuD1, leuD_2.
(3) (2R,3S)-3-Isopropylmalate => 4-Methyl-2-oxopentanoate. (2R,3S)-3-Isopropylmalate + NAD+ <=> (2S)-2-Isopropyl-3-oxosuccinate + NADH + H+ (R04426, EC 1.1.1.85). Catalysed by 3-isopropylmalate dehydrogenase: leuB (ACR54_01807). Then: 4-Methyl-2-oxopentanoate + CO2 <=> (2S)-2-Isopropyl-3-oxosuccinate (R01652). Non-enzymatic.

Isoleucine biosynthesis, pyruvate => 2-oxobutanoate (module M00535, partly present)
(1) Pyruvate => (R)-2-Methylmalate. Reaction R07399. No gene is listed for this step.
(2) (R)-2-Methylmalate => 2-Methylmaleate. (R)-2-Methylmalate <=> 2-Methylmaleate + H2O (R03896, EC 4.2.1.35). Catalysed by 3-isopropylmalate/(R)-2-methylmalate dehydratase large subunit: leuC_1, leuC_2, leuC_3; 3-isopropylmalate/(R)-2-methylmalate dehydratase small subunit: leuD_1, leuD1, leuD_2.
(3) 2-Methylmaleate => D-erythro-3-Methylmalate. 2-Methylmaleate + H2O <=> D-erythro-3-Methylmalate (R03898, EC 4.2.1.35). Catalysed by 3-isopropylmalate/(R)-2-methylmalate dehydratase large subunit: leuC_1, leuC_2, leuC_3; 3-isopropylmalate/(R)-2-methylmalate dehydratase small subunit: leuD_1, leuD1, leuD_2.
(4) D-erythro-3-Methylmalate => 2-Oxobutanoate. 2-Oxobutanoate + CO2 + NADH + H+ <=> D-erythro-3-Methylmalate + NAD+ (R00994, EC 1.1.1.85). Catalysed by 3-isopropylmalate dehydrogenase: leuB.

Further reactions
  L-Threonine => 2-Oxobutanoate. L-Threonine <=> 2-Oxobutanoate + Ammonia (R00996, EC 4.3.1.19). Catalysed by threonine dehydratase: tdcB_1 (ACR54_01095), ilvA (ACR54_04238).
  L-Leucine <=> 4-Methyl-2-oxopentanoate. L-Leucine + 2-Oxoglutarate <=> 4-Methyl-2-oxopentanoate + L-Glutamate (R01090, EC 2.6.1.42). Catalysed by branched-chain amino acid aminotransferase: ilvE_1, ilvE_2, ilvE_3.

Compounds on the reference map, across all species
Pyruvate; Acetyl-CoA; 2-Oxobutanoate; L-Leucine; 3-Methyl-2-oxobutanoic acid; L-Valine; L-Threonine; 4-Methyl-2-oxopentanoate; L-Isoleucine; (S)-3-Methyl-2-oxopentanoic acid; 2-Methylmaleate; alpha-Isopropylmalate; (R)-2-Methylmalate; 2-Isopropylmaleate; 3-Hydroxy-3-methyl-2-oxobutanoic acid; (2S)-2-Isopropyl-3-oxosuccinate; (R)-2,3-Dihydroxy-3-methylbutanoate; (2R,3S)-3-Isopropylmalate; (S)-2-Aceto-2-hydroxybutanoate; (R)-2,3-Dihydroxy-3-methylpentanoate; (S)-2-Acetolactate; D-erythro-3-Methylmalate; (R)-3-Hydroxy-3-methyl-2-oxopentanoate

Modules complete in this genome
  Valine/isoleucine biosynthesis, pyruvate => valine / 2-oxobutanoate => isoleucine (M00019)
  Isoleucine biosynthesis, threonine => 2-oxobutanoate => isoleucine (M00570)
  Leucine biosynthesis, 2-oxoisovalerate => 2-oxoisocaproate (M00432)

Related pathways
  Glycine, serine and threonine metabolism; Valine, leucine and isoleucine degradation; Pyruvate metabolism
